small cell carcinoma
Mus musculus, Rat Genome Database disease ontology annotations

A carcinoma that is an undifferentiated neoplasm composed of primitive-appearing cells.

Identifier: DOID:0050685
Synonyms: oat cell carcinoma; oat cell carcinomas; SCCL; SCLC; SCLC1; small cell carcinomas
Parent terms: is a carcinoma
Child terms with annotated genes: lung small cell carcinoma (89); esophagus small cell carcinoma (1); prostate small cell carcinoma (1)
Evidence codes: ISO sequence orthology

Genes annotated directly (19):
- Tnf (tumor necrosis factor): severity, ISO PMID:8624296
- Mtor (mechanistic target of rapamycin kinase): ISO from CTD PMID:20946520
- Chi3l1 (chitinase 3 like 1): severity, ISO PMID:15541818
- Ikzf3 (IKAROS family zinc finger 3): ISO PMID:24823637
- Il6 (interleukin 6): disease progression, ISO PMID:20592377
- Nqo1 (NAD(P)H dehydrogenase, quinone 1): susceptibility, ISO PMID:11679176
- Rassf1 (Ras association (RalGDS/AF-6) domain family member 1): ISO PMID:12222680
- Trp53 (transformation related protein 53): ISO from CTD PMID:17290066
- Birc5 (baculoviral IAP repeat-containing 5): ISO from CTD PMID:15981204
- Nppa (natriuretic peptide type A): ISO from CTD PMID:18717826
- Pycard (PYD and CARD domain containing): ISO from CTD PMID:16778195
- Wif1 (Wnt inhibitory factor 1): ISO PMID:14517837
- Tert (telomerase reverse transcriptase): susceptibility, ISO PMID:24761905
- Rb1 (RB transcriptional corepressor 1): ISO from OMIM
- Ugt1a1 (UDP glucuronosyltransferase 1 family, polypeptide A1): ISO from CTD PMID:20946520
- Cyp2a5 (cytochrome P450, family 2, subfamily a, polypeptide 5): ISO from CTD PMID:17549345
- Tnfsf10 (tumor necrosis factor (ligand) superfamily, member 10): ISO PMID:16313792
- Smarca4 (SWI/SNF related, matrix associated, actin dependent regulator of chromatin, subfamily a, member 4): ISO from CTD PMID:24658001
- Chrm3 (cholinergic receptor, muscarinic 3, cardiac): ISO PMID:20150622

Further genes annotated to more specific terms (87):
- Chrna5 (cholinergic receptor, nicotinic, alpha polypeptide 5)
- Kmt2a (lysine (K)-specific methyltransferase 2A)
- Hbb-b1 (hemoglobin, beta adult major chain)
- Insm1 (insulinoma-associated 1)
- Grm8 (glutamate receptor, metabotropic 8)
- Sox2 (SRY (sex determining region Y)-box 2)
- Pten (phosphatase and tensin homolog)
- Hspa1b (heat shock protein family A (Hsp70) member 1B)
- Axin2 (axin 2)
- Ep300 (E1A binding protein p300)
- Csf1r (colony stimulating factor 1 receptor)
- Egfr (epidermal growth factor receptor)
- Myc (Myc proto-oncogene, bHLH transcription factor)
- Rarb (retinoic acid receptor, beta)
- Skp2 (S-phase kinase-associated protein 2)
- Ubxn11 (UBX domain protein 11)
- Avp (arginine vasopressin)
- Cdkn1b (cyclin dependent kinase inhibitor 1B)
- Trp73 (transformation related protein 73)
- Rictor (RPTOR independent companion of MTOR, complex 2)
- Plscr4 (phospholipid scramblase 4)
- Rassf8 (Ras association (RalGDS/AF-6) domain family (N-terminal) member 8)
- Kdm6a (lysine (K)-specific demethylase 6A)
- Ttr (transthyretin)
- Apoc3 (apolipoprotein C-III)
- Col4a2 (collagen, type IV, alpha 2)
- B2m (beta-2 microglobulin)
- Chek2 (checkpoint kinase 2)
- Ptk2 (PTK2 protein tyrosine kinase 2)
- Chrna9 (cholinergic receptor, nicotinic, alpha polypeptide 9)
- Mthfr (methylenetetrahydrofolate reductase)
- Acvr1b (activin A receptor, type 1B)
- Kif21a (kinesin family member 21A)
- Brca2 (breast cancer 2, early onset)
- Fat1 (FAT atypical cadherin 1)
- Zdbf2 (zinc finger, DBF-type containing 2)
- Grik3 (glutamate receptor, ionotropic, kainate 3)
- Chrnb4 (cholinergic receptor, nicotinic, beta polypeptide 4)
- Dnmt3b (DNA methyltransferase 3B)
- Runx1t1 (RUNX1 translocation partner 1)
- Atrx (ATRX, chromatin remodeler)
- Trpa1 (transient receptor potential cation channel, subfamily A, member 1)
- Adcy1 (adenylate cyclase 1)
- Grp (gastrin releasing peptide)
- Foxa1 (forkhead box A1)
- Pik3ca (phosphatidylinositol-4,5-bisphosphate 3-kinase catalytic subunit alpha)
- Crebbp (CREB binding protein)
- Lamb3 (laminin, beta 3)
- Eef2 (eukaryotic translation elongation factor 2)
- Krt14 (keratin 14)
- Ckb (creatine kinase, brain)
- Tmem132d (transmembrane protein 132D)
- Max (Max protein)
- Cntnap2 (contactin associated protein-like 2)
- Elavl2 (ELAV like RNA binding protein 2)
- Pbrm1 (polybromo 1)
- Slit2 (slit guidance ligand 2)
- Ascl1 (achaete-scute family bHLH transcription factor 1)
- Ndrg1 (N-myc downstream regulated gene 1)
- Col22a1 (collagen, type XXII, alpha 1)
- Apoa1 (apolipoprotein A-I)
- Cdyl (chromodomain protein, Y chromosome-like)
- Ccnd1 (cyclin D1)
- Xpo5 (exportin 5)
- Pik3r1 (phosphoinositide-3-kinase regulatory subunit 1)
- Cyp24a1 (cytochrome P450, family 24, subfamily a, polypeptide 1)
- Kit (Kit proto-oncogene receptor tyrosine kinase)
- Atm (ataxia telangiectasia mutated)
- Rims2 (regulating synaptic membrane exocytosis 2)
- Id2 (inhibitor of DNA binding 2)
- E2f1 (E2F transcription factor 1)
- Kmt2d (lysine (K)-specific methyltransferase 2D)
- Chrna3 (cholinergic receptor, nicotinic, alpha polypeptide 3)
- Fgfr1 (fibroblast growth factor receptor 1)
- Lyrm9 (LYR motif containing 9)
- Satb2 (special AT-rich sequence binding protein 2)
- Bclaf1 (BCL2-associated transcription factor 1)
- Itgb1 (integrin beta 1 (fibronectin receptor beta))
- Bcl2 (B cell leukemia/lymphoma 2)
- Mycl (Mycl proto-oncogene, bHLH transcription factor)
- Lamc2 (laminin, gamma 2)
- Csf3 (colony stimulating factor 3 (granulocyte))
- Khsrp (KH-type splicing regulatory protein)
- Epha7 (Eph receptor A7)
- Dip2c (disco interacting protein 2 homolog C)
- Lama3 (laminin, alpha 3)
- Rad52 (RAD52 homolog, DNA repair protein)
